A KEGG organism pathway
Organism: Pseudorca crassidens (false killer whale)
Projected from a reference pathway through KEGG orthologs, so not all of it need apply to this organism.
Only part of this genome's gene assignments is listed here.

[Reactions]
  OPC8-CoA => trans-2-Enoyl-OPC8-CoA. OPC8-CoA + FAD <=> trans-2-Enoyl-OPC8-CoA + FADH2 (R07888, EC 1.3.3.6). Catalysed by acyl-CoA oxidase: ACOX1 (137212467), ACOX3 (137223361).
  OPC6-CoA => trans-2-Enoyl-OPC6-CoA. OPC6-CoA + FAD <=> trans-2-Enoyl-OPC6-CoA + FADH2 (R07892, EC 1.3.3.6). Catalysed by acyl-CoA oxidase: ACOX1, ACOX3.
  OPC4-CoA => trans-2-Enoyl-OPC4-CoA. OPC4-CoA + FAD <=> trans-2-Enoyl-OPC4-CoA + FADH2 (R07896, EC 1.3.3.6). Catalysed by acyl-CoA oxidase: ACOX1, ACOX3.
  Phosphatidylcholine => (9Z,12Z,15Z)-Octadecatrienoic acid. Phosphatidylcholine + H2O <=> 1-Acyl-sn-glycero-3-phosphocholine + (9Z,12Z,15Z)-Octadecatrienoic acid (R07859, EC 3.1.1.4). Catalysed by secretory phospholipase A2: PLA2G3 (137203643), PLA2G1B (137204168), PLA2G12B (137209214), PLA2G5 (137216476), LOC137216501 (137216501), PLA2G12A (137223499); phospholipase B1, membrane-associated: PLB1 (137205323); cytosolic phospholipase A2: PLA2G4A (137219825), PLA2G4B (137227760), PLA2G4E (137227785), PLA2G4D (137227790), PLA2G4F (137227807); calcium-independent phospholipase A2: PLA2G6 (137202462).

The pathway described above: alpha-Linolenic acid metabolism - Pseudorca crassidens (false killer whale)
KEGG pathway pcrs00592
Class: Metabolism > Lipid metabolism
